Organism: Pueribacillus theae. Proteins placed by automatic annotation (unreviewed entries).

Sub-pathway: spermidine from putrescine
Step 1 of 1: spermidine synthase (EC 2.5.1.16). Genes: speE (DCC39_03310, A0A2U1K5U2)
  S-adenosyl 3-(methylsulfanyl)propylamine + putrescine = S-methyl-5'-thioadenosine + spermidine + H(+) [RHEA:12721]

Pathway: spermidine biosynthesis (amine and polyamine biosynthesis) in Pueribacillus theae.
